Molybdopterin biosynthesis in Arachis hypogaea

Class: Cofactor biosynthesis. Proteins placed by automatic annotation (unreviewed entries).

Member: molybdopterin synthase (EC 2.8.1.12). Genes: Ahy_B08g089679 (A0A444XYJ5), Ahy_A08g040729 (A0A445C054)
  2 [molybdopterin-synthase sulfur-carrier protein]-C-terminal-Gly-aminoethanethioate + cyclic pyranopterin phosphate + H2O = molybdopterin + 2 [molybdopterin-synthase sulfur-carrier protein]-C-terminal Gly-Gly + 2 H(+) [RHEA:26333]
Member: molybdopterin molybdotransferase (EC 2.10.1.1); molybdopterin adenylyltransferase (EC 2.7.7.75). Genes: Ahy_B07g088353 (A0A444YE83), Ahy_A07g031584 (A0A445C4C2)
  adenylyl-molybdopterin + molybdate = Mo-molybdopterin + AMP + H(+) [RHEA:35047]
  molybdopterin + ATP + H(+) = adenylyl-molybdopterin + diphosphate [RHEA:31331]
Member: molybdopterin-synthase adenylyltransferase (EC 2.7.7.80); molybdopterin synthase sulfurtransferase (EC 2.8.1.11). Genes: MOCS3 (Ahy_A07g031254, A0A445C3C6)
  [molybdopterin-synthase sulfur-carrier protein]-C-terminal Gly-Gly + ATP + H(+) = [molybdopterin-synthase sulfur-carrier protein]-C-terminal Gly-Gly-AMP + diphosphate [RHEA:43616]
  [molybdopterin-synthase sulfur-carrier protein]-C-terminal Gly-Gly-AMP + S-sulfanyl-L-cysteinyl-[cysteine desulfurase] + AH2 = [molybdopterin-synthase sulfur-carrier protein]-C-terminal-Gly-aminoethanethioate + L-cysteinyl-[cysteine desulfurase] + A + AMP + 2 H(+) [RHEA:48612]
Member: cyclic pyranopterin monophosphate synthase (EC 4.6.1.17). Genes: Ahy_B09g099658 (A0A444XUC9)
  (8S)-3',8-cyclo-7,8-dihydroguanosine 5'-triphosphate = cyclic pyranopterin phosphate + diphosphate [RHEA:49580]
Member: cyclic pyranopterin monophosphate synthase (EC 4.6.1.17); GTP 3',8-cyclase (EC 4.1.99.22). Genes: Ahy_B08g090973 (A0A444Y134), Ahy_A01g003041 (A0A445ES31)
  (8S)-3',8-cyclo-7,8-dihydroguanosine 5'-triphosphate = cyclic pyranopterin phosphate + diphosphate [RHEA:49580]
  GTP + AH2 + S-adenosyl-L-methionine = (8S)-3',8-cyclo-7,8-dihydroguanosine 5'-triphosphate + 5'-deoxyadenosine + L-methionine + A + H(+) [RHEA:49576]
Other members. Genes: Ahy_A05g022589 (A0A445D136), Ahy_A02g007386 (A0A445ECQ4)
